(R)-pantothenate biosynthesis in Salinarimonas soli

Class: Cofactor biosynthesis. Proteins placed by automatic annotation (unreviewed entries).

Sub-pathway: (R)-pantoate from 3-methyl-2-oxobutanoate
Step 2 of 2: 2-dehydropantoate 2-reductase (EC 1.1.1.169). Genes: F0L46_15065 (A0A5B2VCI3), F0L46_11230 (A0A5B2VG03), F0L46_05525 (A0A5B2VHF5)
  (R)-pantoate + NADP(+) = 2-dehydropantoate + NADPH + H(+) [RHEA:16233]

Sub-pathway: (R)-pantothenate from (R)-pantoate and beta-alanine
Step 1 of 1: pantoate--beta-alanine ligase (AMP-forming) (EC 6.3.2.1). Genes: panC (F0L46_17020, A0A5B2VB10)
  (R)-pantoate + beta-alanine + ATP = (R)-pantothenate + AMP + diphosphate + H(+) [RHEA:10912]
